TRNA-queuosine biosynthesis in Novacetimonas maltaceti

Class: tRNA modification. Proteins placed by automatic annotation (unreviewed entries).

Member: preQ1 synthase (EC 1.7.1.13). Genes: queF (KMAL_10520, A0A2S3W375)
  7-aminomethyl-7-carbaguanine + 2 NADP(+) = 7-cyano-7-carbaguanine + 2 NADPH + 3 H(+) [RHEA:13409]
Member: tRNA-guanosine(34) preQ1 transglycosylase (EC 2.4.2.29). Genes: tgt (KMAL_11890, A0A2S3W2N1)
  7-aminomethyl-7-carbaguanine + guanosine(34) in tRNA = 7-aminomethyl-7-carbaguanosine(34) in tRNA + guanine [RHEA:24104]
Member: S-adenosylmethionine:tRNA ribosyltransferase-isomerase (EC 2.4.99.17). Genes: queA (KMAL_11880, A0A2S3W2I3)
  7-aminomethyl-7-carbaguanosine(34) in tRNA + S-adenosyl-L-methionine = epoxyqueuosine(34) in tRNA + adenine + L-methionine + 2 H(+) [RHEA:32155]
Member: epoxyqueuosine reductase (EC 1.17.99.6). Genes: queG (KMAL_11900, A0A2S3W2N9)
  epoxyqueuosine(34) in tRNA + AH2 = queuosine(34) in tRNA + A + H2O [RHEA:32159]
